Glycerophospholipid metabolism in Rhizobium album

Class: Membrane lipid metabolism. Proteins placed by automatic annotation (unreviewed entries).

Member: glycerol-3-phosphate dehydrogenase [NAD(P)(+)] (EC 1.1.1.94); glycerol-3-phosphate dehydrogenase (NAD(+)) (EC 1.1.1.8). Genes: gpsA (DEM27_16895, A0A2U2DP99)
  sn-glycerol 3-phosphate + NAD(+) = dihydroxyacetone phosphate + NADH + H(+) [RHEA:11092]
  sn-glycerol 3-phosphate + NADP(+) = dihydroxyacetone phosphate + NADPH + H(+) [RHEA:11096]
